# Predicted complex BCLAF1-CAAP1-HNRNPCL1-MKRN1 and others
Organism: Homo sapiens
Complex Portal accession: CPX-24292

Components:
HNRNPCL1 (Heterogeneous nuclear ribonucleoprotein C-like 1, UniProt O60812)
SRSF10 (Serine/arginine-rich splicing factor 10, UniProt O75494)
SRSF9 (Serine/arginine-rich splicing factor 9, UniProt Q13242)
SPEN (Msx2-interacting protein, UniProt Q96T58)
PRMT1 (Protein arginine N-methyltransferase 1, UniProt Q99873)
CAAP1 (Caspase activity and apoptosis inhibitor 1, UniProt Q9H8G2)
BCLAF1 (Bcl-2-associated transcription factor 1, UniProt Q9NYF8)
MKRN1 (E3 ubiquitin-protein ligase makorin-1, UniProt Q9UHC7)
THRAP3 (Thyroid hormone receptor-associated protein 3, UniProt Q9Y2W1)

hu.MAP: huMAP3_09532.1
Evidence: machine learning method evidence used in automatic assertion (ECO:0008004)